EMBL GEMs Tatumella saanichensis NML 06 3099: Alternate Carbon Metabolism
Organism: Tatumella saanichensis NML 06 3099
81 reactions and 65 genes.
The model file names no subsystems; reactions are grouped by the subsystem or pathway that their identifiers have in BiGG, VMH, KEGG or MetaCyc, so a group may be only a fragment of its pathway.

1. 2-dehydro-D-gluconate reductase (NADH) (2DGLCNRx)
   H+ + Nicotinamide adenine dinucleotide - reduced + 2-Dehydro-D-gluconate → D-Gluconate + Nicotinamide adenine dinucleotide  (cytosol)
   Genes: WP_029685324.1

2. 5-dehydro-D-gluconate reductase (5DGLCNR), EC 1.1.1.69
   5-Dehydro-D-gluconate + H+ + Nicotinamide adenine dinucleotide phosphate - reduced ⇌ D-Gluconate + Nicotinamide adenine dinucleotide phosphate  (cytosol)
   Genes: WP_029684306.1 or WP_029685469.1

3. Gluconokinase (GNK), EC 2.7.1.12
   ATP + D-Gluconate → 6-Phospho-D-gluconate + ADP + H+  (cytosol)
   Genes: WP_029685355.1 or WP_084689038.1

4. 2-dehydro-D-gluconate reductase (NADPH) (2DGLCNRy), EC 1.1.1.215
   H+ + Nicotinamide adenine dinucleotide phosphate - reduced + 2-Dehydro-D-gluconate → D-Gluconate + Nicotinamide adenine dinucleotide phosphate  (cytosol)
   Genes: WP_029685324.1

5. Arabinose-5-phosphate isomerase (A5PISO), EC 5.3.1.13
   D-Ribulose 5-phosphate ⇌ D-Arabinose 5-phosphate  (cytosol)
   Genes: WP_029686295.1

6. Arbutin 6-phosphate glucohydrolase (AB6PGH), EC 3.2.1.86
   Arbutin 6-phosphate + H2O → D-Glucose 6-phosphate + Hydroquinone  (cytosol)
   Genes: WP_029684406.1

7. Phosphoglucomutase (PGMT), EC 5.4.2.5
   D-Glucose 1-phosphate ⇌ D-Glucose 6-phosphate  (cytosol)
   Genes: WP_029687307.1

8. Alpha,alpha-trehalose-phosphate synthase (UDP-forming) (TRE6PS), EC 2.4.1.15
   D-Glucose 6-phosphate + UDPglucose → H+ + Alpha,alpha'-Trehalose 6-phosphate + UDP  (cytosol)
   Genes: WP_051150948.1

9. Trehalose-phosphatase (TRE6PP), EC 3.1.3.12
   H2O + Alpha,alpha'-Trehalose 6-phosphate → Phosphate + Trehalose  (cytosol)
   Genes: WP_051150947.1 or WP_051150948.1

10. Alpha,alpha-trehalase (TREH), EC 3.2.1.28
   H2O + Trehalose → 2 D-Glucose  (cytosol)
   Genes: WP_051150778.1

11. N-acetylmuramate 6-phosphate hydrolase (ACM6PH), EC 4.2.1.126
   N-acetylmuramate 6-phosphate + H2O → N-Acetyl-D-glucosamine 6-phosphate + D-Lactate  (cytosol)
   Genes: WP_029686486.1

12. N-acetylglucosamine-6-phosphate deacetylase (AGDC), EC 3.5.1.25
   N-Acetyl-D-glucosamine 6-phosphate + H2O → Acetate + D-Glucosamine 6-phosphate  (cytosol)
   Genes: WP_029687320.1

13. Glucosamine-6-phosphate deaminase (G6PDA), EC 3.5.99.6
   D-Glucosamine 6-phosphate + H2O → D-Fructose 6-phosphate + Ammonium  (cytosol)
   Genes: WP_029687319.1

14. D-fructose 6-phosphate phosphatase (F6PP)
   D-Fructose 6-phosphate + H2O → D-Fructose + Phosphate  (cytosol)
   Genes: WP_029685314.1

15. Hexokinase (D-fructose:ATP) (HEX7), EC 2.7.1.4
   ATP + D-Fructose → ADP + D-Fructose 6-phosphate + H+  (cytosol)
   Genes: WP_029686055.1

16. Mannose-6-phosphate isomerase (MAN6PI), EC 5.3.1.8
   D-Mannose 6-phosphate ⇌ D-Fructose 6-phosphate  (cytosol)
   Genes: WP_051150788.1

17. N-acetylmannosamine 6-phosphate epimerase (AMANAPEr), EC 5.1.3.9
   N-Acetyl-D-mannosamine 6-phosphate ⇌ N-Acetyl-D-glucosamine 6-phosphate  (cytosol)

18. N-Acetylneuraminate lyase (ACNML), EC 4.1.3.3
   N-Acetylneuraminate → N-Acetyl-D-mannosamine + Pyruvate  (cytosol)

19. N-acetyl-D-mannosamine kinase (AMANK), EC 2.7.1.60
   N-Acetyl-D-mannosamine + ATP → N-Acetyl-D-mannosamine 6-phosphate + ADP + H+  (cytosol)

20. Methylisocitrate lyase (MCITL2), EC 4.1.3.30
   Methylisocitrate ⇌ Pyruvate + Succinate  (cytosol)

21. Alcohol dehydrogenase (glycerol) (ALCD19), EC 1.1.1.72
   D-Glyceraldehyde + H+ + Nicotinamide adenine dinucleotide - reduced ⇌ Glycerol + Nicotinamide adenine dinucleotide  (cytosol)
   Genes: WP_029686503.1

22. Glycerol dehydrogenase (GLYCDx), EC 1.1.1.6
   Glycerol + Nicotinamide adenine dinucleotide → Dihydroxyacetone + H+ + Nicotinamide adenine dinucleotide - reduced  (cytosol)
   Genes: WP_029685614.1 or WP_051150793.1

23. Glycerol kinase (GLYK), EC 2.7.1.30
   ATP + Glycerol → ADP + Glycerol 3-phosphate + H+  (cytosol)
   Genes: WP_029685080.1

24. Glycerol-3-phosphate dehydrogenase (NADP) (G3PD2), EC 1.1.1.94
   Glycerol 3-phosphate + Nicotinamide adenine dinucleotide phosphate ⇌ Dihydroxyacetone phosphate + H+ + Nicotinamide adenine dinucleotide phosphate - reduced  (cytosol)
   Genes: WP_029685066.1

25. Tagatose-bisphosphate aldolase (TGBPA), EC 4.1.2.40
   D-Tagatose 1,6-biphosphate ⇌ Dihydroxyacetone phosphate + Glyceraldehyde 3-phosphate  (cytosol)

26. Glycerol-3-phosphatase (G3PT), EC 3.1.3.21
   Glycerol 3-phosphate + H2O → Glycerol + Phosphate  (cytosol)
   Genes: WP_029685314.1

27. Alcohol dehydrogenase (butanol) (ALCD4), EC 1.1.1, 1.1.1.-
   Nicotinamide adenine dinucleotide + Butanol ⇌ Butanal + H+ + Nicotinamide adenine dinucleotide - reduced  (cytosol)
   Genes: WP_029686935.1

28. Aldehyde dehydrogenase (butanal, NAD) (ALDD4)
   Butanal + H2O + Nicotinamide adenine dinucleotide → Butyrate (n-C4:0) + 2 H+ + Nicotinamide adenine dinucleotide - reduced  (cytosol)
   Genes: WP_029686030.1

29. Allantoate amidohydrolase (ALLTAMH), EC 3.5.3.9
   Allantoate + 2 H+ + 2 H2O → CO2 + 2 Ammonium + (-)-Ureidoglycolate  (cytosol)
   Genes: WP_038027632.1

30. L-fucose isomerase (ARABDI), EC 5.3.1.3
   D Arabinose ⇌ D-Ribulose  (cytosol)
   Genes: WP_029684483.1

31. 6-phospho-beta-glucosidase (BGLA1)
   H2O + 6pgg c → D-Glucose 6-phosphate + D-Glucose  (cytosol)
   Genes: WP_029684406.1

32. 3,5-cyclic-nucleotide phosphodiesterase (CDGUNPD)
   H2O + Cyclic diguanosine monophosphate → H+ + 5-Phosphoguanylyl(3->5)guanosine  (cytosol)
   Genes: WP_029684282.1 or WP_029684944.1 or WP_029685502.1 or WP_084689024.1

33. Cytidine hydrolase (CYTDH), EC 3.2.2.8
   Cytidine + H2O → Cytosine + D-Ribose  (cytosol)
   Genes: WP_029684367.1

34. Ribokinase (RBK), EC 2.7.1.15
   ATP + D-Ribose → ADP + H+ + Alpha-D-Ribose 5-phosphate  (cytosol)
   Genes: WP_051150849.1

35. Phosphopentomutase (PPM), EC 5.4.2, 5.4.2.2, 5.4.2.7
   Alpha-D-Ribose 1-phosphate ⇌ Alpha-D-Ribose 5-phosphate  (cytosol)
   Genes: WP_029684295.1

36. Ribose 5-phosphate phosphatase (R5PP)
   H2O + Alpha-D-Ribose 5-phosphate → Phosphate + D-Ribose  (cytosol)
   Genes: WP_029685314.1

37. Diacetylchitobiose-6-phosphate hydrolase (DC6PH)
   Diacetylchitobiose-6-phosphate + H2O → N-Acetyl-D-glucosamine + N-Acetyl-D-glucosamine 6-phosphate  (cytosol)

38. Deoxyribokinase (DRBK), EC 2.7.1.15
   ATP + Deoxyribose → 2-Deoxy-D-ribose 5-phosphate + ADP + H+  (cytosol)
   Genes: WP_051150849.1

39. Deoxyribose-phosphate aldolase (DRPA), EC 4.1.2.4
   2-Deoxy-D-ribose 5-phosphate → Acetaldehyde + Glyceraldehyde 3-phosphate  (cytosol)
   Genes: WP_029684293.1

40. Aldehyde dehydrogenase (acetaldehyde, NAD) (ALDD2x), EC 1.2.1.5
   Acetaldehyde + H2O + Nicotinamide adenine dinucleotide → Acetate + 2 H+ + Nicotinamide adenine dinucleotide - reduced  (cytosol)
   Genes: WP_029686030.1 or WP_029686127.1

41. Phosphopentomutase 2 (deoxyribose) (PPM2), EC 5.4.2.7
   2-Deoxy-D-ribose 1-phosphate ⇌ 2-Deoxy-D-ribose 5-phosphate  (cytosol)
   Genes: WP_029684295.1

42. D(-)-tartrate dehydratase (DTARTD), EC 4.2.1.81
   D-tartrate → H2O + Oxaloacetate  (cytosol)
   Genes: WP_029684464.1 or WP_029685616.1

43. 2-methylcitrate synthase (MCITS), EC 2.3.3.5
   H2O + Oxaloacetate + Propanoyl-CoA → 2-Methylcitrate + Coenzyme A + H+  (cytosol)

44. 2-methylcitrate dehydratase (MCITD), EC 4.2.1.79
   2-Methylcitrate → Cis-2-Methylaconitate + H2O  (cytosol)

45. 2-methylisocitrate dehydratase (MICITDr), EC 4.2.1.99
   Cis-2-Methylaconitate + H2O ⇌ Methylisocitrate  (cytosol)
   Genes: WP_051150796.1

46. Fructose-1-phosphate kinase (FRUK), EC 2.7.1.56
   ATP + D-Fructose 1-phosphate → ADP + D-Fructose 1,6-bisphosphate + H+  (cytosol)
   Genes: WP_029686607.1

47. Glycerol-2-phosphate phosphatase (G2PP), EC 3.1.3.19
   Glycerol 2-phosphate + H2O → Glycerol + Phosphate  (cytosol)
   Genes: WP_029684656.1

48. Glycerol 2-phosphate phosphatase (periplasmic) (G2PPpp), EC 3.1.3.19
   Glycerol 2-phosphate + H2O → Glycerol + Phosphate  (periplasm)
   Genes: WP_029684838.1

49. Aldose-1-epimerase (GALM2pp), EC 5.1.3.3
   Beta D-Galactose → D-Galactose  (periplasm)
   Genes: WP_029687267.1 or WP_084689081.1

50. Galactitol-1-phosphate dehydrogenase (GLTPD), EC 1.1.1.251, 1.1.1.
   Galactitol 1-phosphate + Nicotinamide adenine dinucleotide ⇌ H+ + Nicotinamide adenine dinucleotide - reduced + D-Tagatose 6-phosphate  (cytosol)

51. Phosphofructokinase (PFK_2), EC 2.7.1.56
   ATP + D-Tagatose 6-phosphate → ADP + H+ + D-Tagatose 1,6-biphosphate  (cytosol)
   Genes: WP_029685073.1 or WP_029686607.1

52. Hydroxypyruvate isomerase (HPYRI), EC 5.3.1.22
   Hydroxypyruvate ⇌ 2-Hydroxy-3-oxopropanoate  (cytosol)
   Genes: WP_029684919.1

53. Hydroxypyruvate reductase (NADH) (HPYRRx), EC 1.1.1.81
   H+ + Hydroxypyruvate + Nicotinamide adenine dinucleotide - reduced → (R)-Glycerate + Nicotinamide adenine dinucleotide  (cytosol)
   Genes: WP_029684532.1 or WP_029685324.1 or WP_029685594.1 or WP_029686021.1

54. Hydroxypyruvate reductase (NADPH) (HPYRRy), EC 1.1.1.81
   H+ + Hydroxypyruvate + Nicotinamide adenine dinucleotide phosphate - reduced → (R)-Glycerate + Nicotinamide adenine dinucleotide phosphate  (cytosol)
   Genes: WP_029685324.1 or WP_029686021.1

55. B-galactosidase (LACZ), EC 3.2.1.23
   H2O + Lactose → D-Galactose + D-Glucose  (cytosol)
   Genes: WP_029685604.1 or WP_029687236.1

56. Galactokinase (GALKr), EC 2.7.1.6
   ATP + D-Galactose ⇌ ADP + Alpha-D-Galactose 1-phosphate + H+  (cytosol)
   Genes: WP_029687266.1

57. UDPglucose--hexose-1-phosphate uridylyltransferase (UGLT), EC 2.7.7.12
   Alpha-D-Galactose 1-phosphate + UDPglucose ⇌ D-Glucose 1-phosphate + UDPgalactose  (cytosol)
   Genes: WP_029687265.1

58. UDPglucose 4-epimerase (UDPG4E), EC 5.1.3.2
   UDPglucose ⇌ UDPgalactose  (cytosol)
   Genes: WP_029686642.1

59. B-galactosidase (LACZpp), EC 3.2.1.23
   H2O + Lactose → D-Galactose + D-Glucose  (periplasm)
   Genes: WP_029687236.1

60. Lactaldehyde dehydrogenase (LCADi), EC 1.2.1.22
   H2O + L-Lactaldehyde + Nicotinamide adenine dinucleotide → 2 H+ + L-Lactate + Nicotinamide adenine dinucleotide - reduced  (cytosol)
   Genes: WP_029685581.1 or WP_029686030.1 or WP_029686503.1 or WP_051150794.1

61. Lacaldehyde reductase (S-propane-1,2-diol forming) (LCARS), EC 1.1.1.77
   H+ + L-Lactaldehyde + Nicotinamide adenine dinucleotide - reduced ⇌ (S)-Propane-1,2-diol + Nicotinamide adenine dinucleotide  (cytosol)
   Genes: WP_029686935.1

62. Malate decarboxylating oxidoreductase (decarboxylating) (MALDDH), EC 1.1.1.83
   D-Malate + Nicotinamide adenine dinucleotide → CO2 + Nicotinamide adenine dinucleotide - reduced + Pyruvate  (cytosol)

63. 2-Oxobutanoate formate lyase (OBTFL), EC 2.3.1.54
   2-Oxobutanoate + Coenzyme A → Formate + Propanoyl-CoA  (cytosol)
   Genes: WP_029687056.1 or (WP_029685015.1 and WP_029685016.1) or (WP_029685015.1 and WP_029685016.1 and WP_029687056.1)

64. Phosphate acetyltransferase (PTA2), EC 2.3.1.8
   Phosphate + Propanoyl-CoA → Coenzyme A + Propanoyl phosphate  (cytosol)
   Genes: WP_038027659.1

65. Propionate kinase (PPAKr), EC 2.7.2.15
   ADP + Propanoyl phosphate ⇌ ATP + Propionate (n-C3:0)  (cytosol)
   Genes: WP_051150947.1

66. Acetate-CoA ligase (ADP-forming) (ACCOAL), EC 6.2.1.13
   ATP + Coenzyme A + Propionate (n-C3:0) → ADP + Phosphate + Propanoyl-CoA  (cytosol)
   Genes: WP_029686484.1

67. Phosphoglycolate phosphatase (PGLYCP), EC 3.1.3.18
   2-Phosphoglycolate + H2O → Glycolate + Phosphate  (cytosol)
   Genes: WP_029685388.1 or WP_029685912.1

68. Ribose 5-phosphate phosphatase (R5PPpp)
   H2O + Alpha-D-Ribose 5-phosphate → Phosphate + D-Ribose  (periplasm)
   Genes: WP_029684838.1

69. Sucrose hydrolyzing enzyme (SUCR), EC 3.2.1.48
   H2O + Sucrose → D-Fructose + D-Glucose  (cytosol)

70. Taurine dioxygenase (TAUDO), EC 1.14.11.17
   2-Oxoglutarate + O2 + Taurine → Aminoacetaldehyde + CO2 + H+ + Sulfite + Succinate  (cytosol)
   Genes: WP_029686971.1

71. Alpha,alpha-trehalase (periplasm) (TREHpp), EC 3.2.1.28
   H2O + Trehalose → 2 D-Glucose  (periplasm)

72. UDP-N-acetyl-D-galactosamine pyrophosphohydrolase (periplasm) (UACGALPpp), EC 3.6.1.45
   H2O + UDP-N-acetyl-D-galactosamine → N-Acetyl-D-galactosamine 1-phosphate + 2 H+ + UMP  (periplasm)

73. N-acetyl-D-galactosamine 1-phosphatase (periplasm) (ACGAL1PPpp), EC 3.1.3.10
   N-Acetyl-D-galactosamine 1-phosphate + H2O → N-Acetyl-D-galactosamine + Phosphate  (periplasm)

74. UDP-N-acetyl-D-glucosamine pyrophosphohydrolase (periplasm) (UACGAMPpp), EC 3.6.1.45
   H2O + UDP-N-acetyl-D-glucosamine → N-Acetyl-D-glucosamine 1-phosphate + 2 H+ + UMP  (periplasm)

75. UDPgalactose pyrophosphohydrolase (UDPGALPpp), EC 3.6.1.45
   H2O + UDPgalactose → Alpha-D-Galactose 1-phosphate + 2 H+ + UMP  (periplasm)

76. D-galactose 1-phosphatase (GAL1PPpp), EC 3.1.3.94
   Alpha-D-Galactose 1-phosphate + H2O → D-Galactose + Phosphate  (periplasm)
   Genes: WP_051150816.1

77. UDPglucose pyrophosphohydrolase (UDPGPpp), EC 3.6.1.9
   H2O + UDPglucose → D-Glucose 1-phosphate + 2 H+ + UMP  (periplasm)

78. UDP-D-glucuronate pyrophosphohydrolase (periplasm) (UGLCURPpp)
   H2O + UDP-D-glucuronate → D-Glucuronate 1-phosphate + 2 H+ + UMP  (periplasm)

79. Uridine hydrolase (URIH), EC 3.2.2.3
   H2O + Uridine → D-Ribose + Uracil  (cytosol)
   Genes: WP_029684367.1

80. Hexokinase (D-mannose:ATP) (HEX4), EC 2.7.1.7
   ATP + D-Mannose → ADP + H+ + D-Mannose 6-phosphate  (cytosol)

81. Mannose 6-phosphate phosphatase (MN6PP)
   H2O + D-Mannose 6-phosphate → D-Mannose + Phosphate  (cytosol)
   Genes: WP_029685314.1 or WP_029687322.1